EMBL GEMs Acidithiobacillus thiooxidans ATCC 19377: Cofactor and Prosthetic Group Biosynthesis
Organism: Acidithiobacillus thiooxidans ATCC 19377
122 reactions and 105 genes.
The model file names no subsystems; reactions are grouped by the subsystem or pathway that their identifiers have in BiGG, VMH, KEGG or MetaCyc, so a group may be only a fragment of its pathway.

1. 4-amino-4-deoxychorismate synthase (ADCS), EC 2.6.1.85
   Chorismate + L-Glutamine -> 4-amino-4-deoxychorismate + L-Glutamate  (cytosol)
   Genes: WP_010637945.1 and WP_010641092.1

2. 4-aminobenzoate synthase (ADCL), EC 4.1.3.38
   4-amino-4-deoxychorismate -> 4-Aminobenzoate + H+ + Pyruvate  (cytosol)
   Genes: WP_010640188.1 or WP_080570771.1

3. Dihydropteroate synthase (DHPS2), EC 2.5.1.15
   4-Aminobenzoate + 6-hydroxymethyl-dihydropterin pyrophosphate -> Dihydropteroate + Diphosphate  (cytosol)
   Genes: WP_010641677.1

4. Dihydrofolate synthase (DHFS), EC 6.3.2.17
   ATP + Dihydropteroate + L-Glutamate -> ADP + 7,8-Dihydrofolate + H+ + Phosphate  (cytosol)
   Genes: WP_050816134.1

5. Dihydrofolate reductase (DHFR), EC 1.5.1.3
   7,8-Dihydrofolate + H+ + NADPH <-> NADP+ + 5,6,7,8-Tetrahydrofolate  (cytosol)

6. 1-deoxy-D-xylulose 5-phosphate synthase (DXPS), EC 2.2.1.7
   Glyceraldehyde 3-phosphate + H+ + Pyruvate -> CO2 + 1-deoxy-D-xylulose 5-phosphate  (cytosol)
   Genes: WP_010639048.1

7. 1-deoxy-D-xylulose reductoisomerase (DXPRIi), EC 1.1.1.267
   1-deoxy-D-xylulose 5-phosphate + H+ + NADPH -> 2-C-methyl-D-erythritol 4-phosphate + NADP+  (cytosol)
   Genes: WP_010638797.1

8. 2-C-methyl-D-erythritol 4-phosphate cytidylyltransferase (MEPCT), EC 2.7.7.60
   2-C-methyl-D-erythritol 4-phosphate + CTP + H+ -> 4-(cytidine 5'-diphospho)-2-C-methyl-D-erythritol + Diphosphate  (cytosol)
   Genes: WP_010641481.1

9. 4-(cytidine 5'-diphospho)-2-C-methyl-D-erythritol kinase (CDPMEK), EC 2.7.1.148
   4-(cytidine 5'-diphospho)-2-C-methyl-D-erythritol + ATP -> 2-phospho-4-(cytidine 5'-diphospho)-2-C-methyl-D-erythritol + ADP + H+  (cytosol)
   Genes: WP_010637726.1

10. 2-C-methyl-D-erythritol 2,4-cyclodiphosphate synthase (MECDPS), EC 4.6.1.12
   2-phospho-4-(cytidine 5'-diphospho)-2-C-methyl-D-erythritol -> 2-C-methyl-D-erythritol 2,4-cyclodiphosphate + CMP  (cytosol)
   Genes: WP_010641482.1

11. 2C-methyl-D-erythritol 2,4 cyclodiphosphate dehydratase (MECDPDH2)
   2-C-methyl-D-erythritol 2,4-cyclodiphosphate + NADH -> 1-hydroxy-2-methyl-2-(E)-butenyl 4-diphosphate + H2O + NAD+  (cytosol)
   Genes: WP_010640101.1

12. 1-hydroxy-2-methyl-2-(E)-butenyl 4-diphosphate reductase (dmpp) (DMPPS), EC 1.17.1.2
   H+ + 1-hydroxy-2-methyl-2-(E)-butenyl 4-diphosphate + NADH -> Dimethylallyl diphosphate + H2O + NAD+  (cytosol)
   Genes: rpsA [WP_010638104_1]

13. Dimethylallyltranstransferase (DMATT), EC 2.5.1.1
   Dimethylallyl diphosphate + Isopentenyl diphosphate -> Geranyl diphosphate + Diphosphate  (cytosol)
   Genes: GCD22_RS06685 [WP_010639049_1]

14. Geranyltranstransferase (GRTT), EC 2.5.1.10
   Geranyl diphosphate + Isopentenyl diphosphate -> Farnesyl diphosphate + Diphosphate  (cytosol)
   Genes: GCD22_RS06685 [WP_010639049_1]

15. Heme O synthase (HEMEOS), EC 2.5.1.-
   Farnesyl diphosphate + H2O + Protoheme -> Heme O + Diphosphate  (cytosol)
   Genes: WP_010636933.1

16. Octaprenyl pyrophosphate synthase (OCTDPS), EC 2.5.1.90
   Farnesyl diphosphate + 5 Isopentenyl diphosphate -> All-trans-Octaprenyl diphosphate + 5 Diphosphate  (cytosol)
   Genes: WP_010639305.1

17. 1,4-dihydroxy-2-naphthoate octaprenyltransferase (DHNAOT)
   1,4-Dihydroxy-2-naphthoate + All-trans-Octaprenyl diphosphate -> 2-Demethylmenaquinone 8 + CO2 + H+ + Diphosphate  (cytosol)

18. S-adenosylmethione:2-demethylmenaquinone methyltransferase (AMMQT8_2)
   2-Demethylmenaquinone 8 + S-Adenosyl-L-methionine -> S-Adenosyl-L-homocysteine + H+ + Menaquinone 8  (cytosol)
   Genes: WP_010641369.1

19. L-aspartate oxidase (ASPO4)
   L-Aspartate + Menaquinone 8 -> H+ + Iminoaspartate + Menaquinol 8  (cytosol)
   Genes: WP_010636736.1

20. Quinolinate synthase (QULNS), EC 2.5.1.72
   Dihydroxyacetone phosphate + Iminoaspartate -> 2 H2O + Phosphate + Quinolinate  (cytosol)
   Genes: WP_010641031.1

21. Nicotinate-nucleotide diphosphorylase (carboxylating) (NNDPR), EC 2.4.2.19
   2 H+ + 5-Phospho-alpha-D-ribose 1-diphosphate + Quinolinate -> CO2 + Nicotinate D-ribonucleotide + Diphosphate  (cytosol)
   Genes: WP_010638611.1

22. Undecaprenyl diphosphate synthase (UDCPDPS), EC 2.5.1, 2.5.1.31, 2.5.1.
   Farnesyl diphosphate + 8 Isopentenyl diphosphate -> 8 Diphosphate + Undecaprenyl diphosphate  (cytosol)
   Genes: WP_029316075.1

23. 1-hydroxy-2-methyl-2-(E)-butenyl 4-diphosphate reductase (ipdp) (IPDPS), EC 1.17.1.2
   H+ + 1-hydroxy-2-methyl-2-(E)-butenyl 4-diphosphate + NADH -> H2O + Isopentenyl diphosphate + NAD+  (cytosol)
   Genes: rpsA [WP_010638104_1] or ispH [WP_029316446_1]

24. Pyridoxine 5'-phosphate synthase (PDX5PS)
   1-deoxy-D-xylulose 5-phosphate + NAD+ + O-Phospho-4-hydroxy-L-threonine -> CO2 + H+ + 2 H2O + NADH + Pyridoxine 5'-phosphate + Phosphate  (cytosol)
   Genes: WP_010640234.1 and WP_010640582.1

25. Pyridoxine 5'-phosphate oxidase (PDX5POi), EC 1.4.3.5
   O2 + Pyridoxine 5'-phosphate -> Hydrogen peroxide + Pyridoxal 5'-phosphate  (cytosol)
   Genes: WP_010636942.1

26. D-alanine transaminase (ALATA_D2)
   D-Alanine + Pyridoxal 5'-phosphate -> Pyridoxamine 5'-phosphate + Pyruvate  (cytosol)
   Genes: WP_010641378.1

27. Pyridoxamine 5'-phosphate oxidase (PYAM5PO), EC 1.4.3.5
   H2O + O2 + Pyridoxamine 5'-phosphate -> Hydrogen peroxide + Ammonium + Pyridoxal 5'-phosphate  (cytosol)
   Genes: WP_010636942.1

28. Alanine transaminase (ALATA_L2)
   L-Alanine + Pyridoxal 5'-phosphate -> Pyridoxamine 5'-phosphate + Pyruvate  (cytosol)
   Genes: WP_010641378.1

29. Thiazole phosphate synthesis (THZPSN)
   ATP + L-Cysteine + 1-deoxy-D-xylulose 5-phosphate + L-Tyrosine -> 4-Methyl-5-(2-phosphoethyl)-thiazole + L-Alanine + AMP + CO2 + H+ + H2O + Diphosphate + 4-Hydroxy-benzyl alcohol  (cytosol)
   Genes: thiS [WP_010638690_1] or WP_010639031.1 or WP_010639883.1

30. Thiamine-phosphate diphosphorylase (TMPPP), EC 2.5.1.3
   2-Methyl-4-amino-5-hydroxymethylpyrimidine diphosphate + 4-Methyl-5-(2-phosphoethyl)-thiazole + H+ -> Diphosphate + Thiamin monophosphate  (cytosol)
   Genes: WP_010640454.1

31. Thiamine-phosphate kinase (TMPK), EC 2.7.4.16
   ATP + Thiamin monophosphate -> ADP + Thiamine diphosphate  (cytosol)
   Genes: WP_010639883.1

32. Thiamin pyrophosphatase (TDP), EC 3.6.1.15
   H2O + Thiamine diphosphate -> H+ + Phosphate + Thiamin monophosphate  (cytosol)
   Genes: WP_010639572.1

33. Thiazole phosphate synthesis (THZPSN3)
   ATP + Dehydroglycine + 1-deoxy-D-xylulose 5-phosphate + H+ + IscS with bound sulfur + NADPH -> 4-Methyl-5-(2-phosphoethyl)-thiazole + AMP + CO2 + 2 H2O + IscS sulfur acceptor protein + NADP+ + Diphosphate  (cytosol)

34. ISC Cysteine desulfuration (ICYSDS)
   L-Cysteine + IscS sulfur acceptor protein -> L-Alanine + IscS with bound sulfur  (cytosol)
   Genes: WP_010638750.1 or WP_010642692.1

35. ISC [2Fe-2S] regeneration (I2FE2SR)
   [2Fe-1S] desulfurated iron-sulfur cluster + IscS with bound sulfur + IscU scaffold protein -> 4 H+ + IscS sulfur acceptor protein + IscU with bound [2Fe-2S] cluster  (cytosol)
   Genes: (WP_010638750.1 and iscU [WP_010638752_1]) or (WP_010642367.1 and WP_010642692.1)

36. ISC [2Fe-2S] Synthesis II (I2FE2SS2)
   FADH2 + 2 Fe2+ + 2 IscS with bound sulfur + IscU with bound [2Fe-2S] cluster -> FAD + 6 H+ + 2 IscS sulfur acceptor protein + IscU with two bound [2Fe-2S] clusters  (cytosol)
   Genes: (WP_010642367.1 and WP_010642692.1) or (WP_010638750.1 and iscU [WP_010638752_1] and WP_010643123.1)

37. ISC [4Fe-4S] Reduction (I4FE4SR)
   FADH2 + 2 H+ + IscU with two bound [2Fe-2S] clusters -> FAD + IscU with bound [4Fe-4S] cluster  (cytosol)
   Genes: iscU [WP_010638752_1] or (WP_010642367.1 and WP_010642692.1)

38. ISC [4Fe-4S] Transfer (I4FE4ST)
   4 H+ + IscU with bound [4Fe-4S] cluster -> [4Fe-4S] iron-sulfur cluster + IscU scaffold protein  (cytosol)
   Genes: (iscU [WP_010638752_1] and iscA [WP_010638753_1]) or (WP_010642367.1 and WP_010642692.1)

39. Lipoate synthase (LIPOS)
   [4Fe-4S] iron-sulfur cluster + 2 S-Adenosyl-L-methionine + H+ + NAD+ + Octanoate (protein bound) -> [2Fe-2S] iron-sulfur cluster + 2 5'-Deoxyadenosine + 2 Fe2+ + Lipoate (protein bound) + 2 L-Methionine + NADH  (cytosol)
   Genes: WP_010637232.1

40. Biotin synthase (BTS5)
   [2Fe-2S] iron-sulfur cluster + S-Adenosyl-L-methionine + Dethiobiotin -> [2Fe-1S] desulfurated iron-sulfur cluster + Biotin + 5'-Deoxyadenosine + H+ + L-Methionine  (cytosol)
   Genes: WP_010641322.1

41. Biotin synthase (BTS3r), EC 2.8.1.6
   Dethiobiotin + 2 Sulfur <-> Biotin + Hydrogen sulfide  (cytosol)
   Genes: GCD22_RS14690 [WP_010640287_1]

42. 5'-deoxyadenosine nuclosidase (5DOAN)
   5'-Deoxyadenosine + H2O -> 5'-deoxyribose + Adenine  (cytosol)
   Genes: WP_010636870.1

43. Ferrochelatase (FCLT), EC 4.99.1.1
   Fe2+ + Protoporphyrin -> 2 H+ + Protoheme  (cytosol)
   Genes: WP_010640554.1

44. ISC [2Fe-2S] Transfer (I2FE2ST)
   4 H+ + IscU with bound [2Fe-2S] cluster -> [2Fe-2S] iron-sulfur cluster + IscU scaffold protein  (cytosol)
   Genes: (iscU [WP_010638752_1] and iscA [WP_010638753_1]) or (WP_010642367.1 and WP_010642692.1)

45. MoaD sulfuration (nadh, assumed) (MOADSUx)
   IscS with bound sulfur + MoaD Protein with bound AMP + NADH -> AMP + IscS sulfur acceptor protein + MoaD Protein with thiocarboxylate + NAD+  (cytosol)
   Genes: WP_010638750.1 and WP_010639743.1

46. Molybdopterin synthase (MPTS)
   Cyclic pyranopterin monophosphate + Cu2+ + 2 MoaD Protein with thiocarboxylate -> 5 H+ + 2 MoaD Protein with carboxylate + Molybdopterin  (cytosol)
   Genes: WP_010639743.1 and WP_010639745.1

47. Molybdopterin synthase sulfurylase (MPTSS)
   ATP + H+ + MoaD Protein with carboxylate -> MoaD Protein with bound AMP + Diphosphate  (cytosol)
   Genes: WP_010637780.1 or WP_010638709.1

48. Molybdopterin adenylyltransferase (MPTAT), EC 2.7.7.75
   ATP + H+ + Molybdopterin -> Adenylated molybdopterin + Diphosphate  (cytosol)
   Genes: WP_010640876.1

49. Bis-molybdenum cofactor synthase (BMOCOS)
   Molybdenum cofactor + Adenylated molybdopterin -> AMP + Bis-molybdenum cofactor + Cu2+  (cytosol)
   Genes: WP_010642106.1

50. Bis-molybdopterin guanine dinucleotide synthase (single GDP) (BMOGDS1)
   Bis-molybdenum cofactor + GTP + H+ -> Bis-molybdopterin mono-guanine dinucleotide + Diphosphate  (cytosol)
   Genes: WP_010642104.1 or WP_029316405.1 or (WP_010642104.1 and WP_029316405.1)

51. Bis-molybdopterin guanine dinucleotide synthase (BMOGDS2)
   Bis-molybdopterin mono-guanine dinucleotide + GTP + H+ -> Bis-molybdopterin guanine dinucleotide + Diphosphate  (cytosol)
   Genes: WP_010642104.1 or WP_029316405.1 or (WP_010642104.1 and WP_029316405.1)

52. Molybdenum cofactor synthase (MOCOS)
   2 H+ + Molybdate + Adenylated molybdopterin -> AMP + Cu2+ + H2O + Molybdenum cofactor  (cytosol)
   Genes: WP_010642106.1

53. Gamma-glutamylcysteine synthetase (GLUCYS), EC 6.3.2.2
   ATP + L-Cysteine + L-Glutamate -> ADP + Gamma-L-Glutamyl-L-cysteine + H+ + Phosphate  (cytosol)

54. Glutathione synthetase (GTHS), EC 6.3.2.3
   ATP + Gamma-L-Glutamyl-L-cysteine + Glycine -> ADP + Reduced glutathione + H+ + Phosphate  (cytosol)
   Genes: WP_010640689.1

55. Formaldehyde glutathione ligase (spontaneous) (FALGTHLs), EC 4.4.1.22
   Formaldehyde + Reduced glutathione <-> Hydroxymethylglutathione  (cytosol)
   Genes: none (spontaneous)

56. Formaldehyde dehydrogenase (FALDH2), EC 1.1.1, 1.1.1.284
   Hydroxymethylglutathione + NAD+ <-> S-Formylglutathione + H+ + NADH  (cytosol)
   Genes: GCD22_RS17465 [WP_010641071_1]

57. S-Formylglutathione hydralase (SFGTHi), EC 3.1.2.12
   S-Formylglutathione + H2O -> Formate + Reduced glutathione + H+  (cytosol)
   Genes: WP_010641069.1

58. Glutathione oxidoreductase (GTHOr), EC 1.8.1.7
   Oxidized glutathione + H+ + NADPH <-> 2 Reduced glutathione + NADP+  (cytosol)
   Genes: GCD22_RS06260 [WP_010639170_1] or WP_010641466.1

59. Glutamyl-tRNA synthetase (GLUTRS), EC 6.1.1.24
   ATP + L-Glutamate + TRNA (Glu) -> AMP + L-Glutamyl-tRNA(Glu) + Diphosphate  (cytosol)
   Genes: WP_010638592.1 or WP_010641544.1

60. Glutamyl-tRNA reductase (GLUTRR), EC 1.2.1.70
   L-Glutamyl-tRNA(Glu) + H+ + NADPH -> L-Glutamate 1-semialdehyde + NADP+ + TRNA (Glu)  (cytosol)
   Genes: WP_010637731.1

61. Glutamate-1-semialdehyde aminotransferase (G1SAT), EC 5.4.3.8
   L-Glutamate 1-semialdehyde <-> 5-Amino-4-oxopentanoate  (cytosol)
   Genes: WP_010640456.1

62. Porphobilinogen synthase (PPBNGS), EC 4.2.1.24
   2 5-Amino-4-oxopentanoate -> H+ + 2 H2O + Porphobilinogen  (cytosol)
   Genes: WP_010641061.1

63. Hydroxymethylbilane synthase (HMBS), EC 4.3.1.8
   H2O + 4 Porphobilinogen -> Hydroxymethylbilane + 4 Ammonium  (cytosol)
   Genes: WP_029316296.1

64. Uroporphyrinogen-III synthase (UPP3S), EC 4.2.1.75
   Hydroxymethylbilane -> H2O + Uroporphyrinogen III  (cytosol)
   Genes: WP_029316297.1

65. Uroporphyrinogen decarboxylase (uroporphyrinogen III) (UPPDC1), EC 4.1.1.37
   4 H+ + Uroporphyrinogen III -> 4 CO2 + Coproporphyrinogen III  (cytosol)
   Genes: WP_010642254.1

66. Coproporphyrinogen oxidase (O2 required) (CPPPGO), EC 1.3.3.3
   Coproporphyrinogen III + 2 H+ + O2 -> 2 CO2 + 2 H2O + Protoporphyrinogen IX  (cytosol)
   Genes: WP_010642315.1

67. Protoporphyrinogen oxidase (aerobic) (PPPGO), EC 1.3.3.4
   1.5 O2 + Protoporphyrinogen IX -> 3 H2O + Protoporphyrin  (cytosol)
   Genes: WP_010637735.1

68. Oxygen Independent coproporphyrinogen-III oxidase (CPPPGO2), EC 1.3.99.22
   2 S-Adenosyl-L-methionine + Coproporphyrinogen III -> 2 CO2 + 2 5'-Deoxyadenosine + 2 L-Methionine + Protoporphyrinogen IX  (cytosol)
   Genes: WP_010642995.1 or WP_040429792.1

69. O-Phospho-4-hydroxy-L-threonine:2-oxoglutarate aminotransferase (OHPBAT), EC 2.6.1.52
   L-Glutamate + 2-Oxo-3-hydroxy-4-phosphobutanoate <-> 2-Oxoglutarate + O-Phospho-4-hydroxy-L-threonine  (cytosol)
   Genes: WP_010638091.1

70. S-adenosylmethione:2-demthylmenaquinole methyltransferase (menaquinone 8) (AMMQLT8), EC 2.1.1.163
   2-Demethylmenaquinol 8 + S-Adenosyl-L-methionine -> S-Adenosyl-L-homocysteine + H+ + Menaquinol 8  (cytosol)
   Genes: WP_010641369.1

71. 4-amino-2-methyl-5-phosphomethylpyrimidine synthetase (AMPMS)
   5-amino-1-(5-phospho-D-ribosyl)imidazole + H2O -> 4-Amino-2-methyl-5-phosphomethylpyrimidine + 2 Formate + 4 H+  (cytosol)
   Genes: WP_010639186.1

72. Phosphomethylpyrimidine kinase (PMPK), EC 2.7.4.7
   4-Amino-2-methyl-5-phosphomethylpyrimidine + ATP -> 2-Methyl-4-amino-5-hydroxymethylpyrimidine diphosphate + ADP  (cytosol)
   Genes: WP_010640452.1 or WP_010640454.1

73. 2-Methyl-4-amino-5-hydroxymethylpyrimidine diphosphatase (2MAHMP)
   2-Methyl-4-amino-5-hydroxymethylpyrimidine diphosphate + H2O -> 4-Amino-2-methyl-5-phosphomethylpyrimidine + H+ + Phosphate  (cytosol)
   Genes: WP_010639572.1

74. 4-amino-2-methyl-5-phosphomethylpyrimidine synthetase (AMPMS2)
   5-amino-1-(5-phospho-D-ribosyl)imidazole + H2O + NAD+ -> 4-Amino-2-methyl-5-phosphomethylpyrimidine + 2 Formate + 3 H+ + NADH  (cytosol)
   Genes: WP_010639186.1

75. Aspartate 1-decarboxylase (ASP1DC), EC 4.1.1.15
   L-Aspartate + H+ -> Beta-Alanine + CO2  (cytosol)
   Genes: panD [WP_010640762_1]

76. Pantothenate synthase (PANTS), EC 6.3.2.1
   Beta-Alanine + ATP + (R)-Pantoate -> AMP + H+ + (R)-Pantothenate + Diphosphate  (cytosol)
   Genes: WP_010640060.1

77. Pantothenate kinase (PNTK), EC 2.7.1.33
   ATP + (R)-Pantothenate -> D-4'-Phosphopantothenate + ADP + H+  (cytosol)
   Genes: WP_029316342.1

78. Phosphopantothenate-cysteine ligase (PPNCL2), EC 6.3.2.5
   D-4'-Phosphopantothenate + CTP + L-Cysteine -> N-((R)-4-Phosphopantothenoyl)-L-cysteine + CMP + H+ + Diphosphate  (cytosol)
   Genes: WP_010641450.1

79. Phosphopantothenoylcysteine decarboxylase (PPCDC), EC 4.1.1.36
   N-((R)-4-Phosphopantothenoyl)-L-cysteine + H+ -> CO2 + Pantetheine 4'-phosphate  (cytosol)
   Genes: WP_010641450.1

80. Pantetheine-phosphate adenylyltransferase (PTPATi), EC 2.7.7.3
   ATP + H+ + Pantetheine 4'-phosphate -> Dephospho-CoA + Diphosphate  (cytosol)
   Genes: WP_010637744.1

81. Dephospho-CoA kinase (DPCOAK), EC 2.7.1.24
   ATP + Dephospho-CoA -> ADP + CoA + H+  (cytosol)
   Genes: WP_010640527.1

82. L-aspartate oxidase (ASPO3)
   L-Aspartate + Ubiquinone-8 -> H+ + Iminoaspartate + Ubiquinol-8  (cytosol)
   Genes: WP_010636736.1

83. L-aspartate oxidase (ASPO5), EC 1.5.99
   L-Aspartate + Fumarate -> H+ + Iminoaspartate + Succinate  (cytosol)
   Genes: WP_010636736.1

84. L-aspartate oxidase (ASPO6), EC 1.4.3.16
   L-Aspartate + O2 -> H+ + Hydrogen peroxide + Iminoaspartate  (cytosol)
   Genes: WP_010636736.1

85. Biotin synthase (ala-L producing) (BTS2)
   L-Cysteine + Dethiobiotin -> L-Alanine + Biotin + 2 H+  (cytosol)
   Genes: WP_010641322.1

86. Biotin synthase (BTS4), EC 2.8.1.6
   S-Adenosyl-L-methionine + Dethiobiotin + Sulfur -> Biotin + 5'-Deoxyadenosine + H+ + L-Methionine  (cytosol)
   Genes: WP_010641322.1

87. Cyclic pyranopterin monophosphate synthase (CPMPS), EC 4.1.99.18
   GTP + H2O -> Cyclic pyranopterin monophosphate + Diphosphate  (cytosol)
   Genes: WP_010637260.1 and WP_010637270.1

88. 3,4-Dihydroxy-2-butanone-4-phosphate synthase (DB4PS), EC 4.1.99.12
   D-Ribulose 5-phosphate -> 3,4-dihydroxy-2-butanone 4-phosphate + Formate + H+  (cytosol)
   Genes: WP_010641386.1

89. Riboflavin synthase (RBFSa), EC 2.5.1.78
   4-(1-D-Ribitylamino)-5-aminouracil + 3,4-dihydroxy-2-butanone 4-phosphate -> 6,7-Dimethyl-8-(1-D-ribityl)lumazine + 2 H2O + Phosphate  (cytosol)
   Genes: ribH [WP_010641389_1]

90. Riboflavin synthase (RBFSb), EC 2.5.1.9
   2 6,7-Dimethyl-8-(1-D-ribityl)lumazine -> 4-(1-D-Ribitylamino)-5-aminouracil + Riboflavin  (cytosol)
   Genes: GCD22_RS01875 [WP_010641384_1]

91. Riboflavin kinase (RBFK), EC 2.7.1.26
   ATP + Riboflavin -> ADP + FMN + H+  (cytosol)
   Genes: WP_010637859.1

92. FMN adenylyltransferase (FMNAT), EC 2.7.7.2
   ATP + FMN + H+ -> FAD + Diphosphate  (cytosol)
   Genes: WP_010637859.1

93. FMN reductase (FMNRx), EC 1.5.1.42
   FMN + H+ + NADH -> Reduced FMN + NAD+  (cytosol)
   Genes: WP_010638606.1

94. 1,4-dihydroxy-2-napthoyl-CoA synthase (DHNCOAS)
   H+ + O-Succinylbenzoyl-CoA -> 1,4-dihydroxy-2-napthoyl-CoA + H2O  (cytosol)

95. 1,4-dihydroxy-2-napthoyl-CoA thioesterase (DHNCOAT)
   1,4-dihydroxy-2-napthoyl-CoA + H2O -> CoA + 1,4-Dihydroxy-2-naphthoate + H+  (cytosol)
   Genes: ybgC [WP_010641042_1]

96. Erythrose 4-phosphate dehydrogenase (E4PD), EC 1.2.1.72
   D-Erythrose 4-phosphate + H2O + NAD+ <-> 4-Phospho-D-erythronate + 2 H+ + NADH  (cytosol)
   Genes: gap [WP_010642491_1]

97. Erythronate 4-phosphate (4per) dehydrogenase (PERD), EC 1.1.1.290
   4-Phospho-D-erythronate + NAD+ <-> H+ + NADH + 2-Oxo-3-hydroxy-4-phosphobutanoate  (cytosol)

98. GDP diphosphokinase (GDPDPK), EC 2.7.6.5
   ATP + GDP -> AMP + H+ + Guanosine 3',5'-bis(diphosphate)  (cytosol)
   Genes: WP_077273113.1

99. Guanosine-3',5'-bis(diphosphate) 3'-diphosphatase (PPGPPDP), EC 3.1.7.2
   H2O + Guanosine 3',5'-bis(diphosphate) -> GDP + Diphosphate  (cytosol)
   Genes: WP_077273113.1

100. GTP cyclohydrolase I (GTPCI), EC 3.5.4.16
   GTP + H2O -> 2-Amino-4-hydroxy-6-(erythro-1,2,3-trihydroxypropyl)dihydropteridine triphosphate + Formate + H+  (cytosol)
   Genes: WP_010639047.1 or WP_010639128.1

101. Dihydroneopterin triphosphate pyrophosphatase (DNTPPA), EC 3.6.1.67
   2-Amino-4-hydroxy-6-(erythro-1,2,3-trihydroxypropyl)dihydropteridine triphosphate + H2O -> Dihydroneopterin monophosphate + H+ + Diphosphate  (cytosol)
   Genes: nudB [WP_010641030_1] or WP_010641259.1 or WP_010643125.1 or GCD22_RS03995 [WP_024894112_1]

102. Dihydroneopterin monophosphate dephosphorylase (DNMPPA), EC 3.6.1.-
   Dihydroneopterin monophosphate + H2O -> Dihydroneopterin + Phosphate  (cytosol)
   Genes: WP_010643125.1 or GCD22_RS03995 [WP_024894112_1]

103. Dihydroneopterin aldolase reversible (DHNPA2r), EC 4.1.2.25
   Dihydroneopterin <-> 6-hydroxymethyl dihydropterin + Glycolaldehyde  (cytosol)
   Genes: WP_010642371.1

104. 6-hydroxymethyl-dihydropterin pyrophosphokinase (HPPK2), EC 2.7.6.3
   6-hydroxymethyl dihydropterin + ATP -> 6-hydroxymethyl-dihydropterin pyrophosphate + AMP + H+  (cytosol)
   Genes: WP_050816082.1

105. GTP cyclohydrolase II (25drapp) (GTPCII2), EC 3.5.4.25
   GTP + 3 H2O -> 2,5-Diamino-6-(ribosylamino)-4-(3H)-pyrimidinone 5'-phosphate + Formate + 2 H+ + Diphosphate  (cytosol)
   Genes: WP_010641386.1

106. Diaminohydroxyphosphoribosylaminopryrimidine deaminase (25drapp) (DHPPDA2), EC 3.5.4.26
   2,5-Diamino-6-(ribosylamino)-4-(3H)-pyrimidinone 5'-phosphate + H+ + H2O -> 5-Amino-6-(5'-phosphoribosylamino)uracil + Ammonium  (cytosol)
   Genes: WP_010641382.1

107. 5-amino-6-(5-phosphoribosylamino)uracil reductase (APRAUR), EC 1.1.1.193
   5-Amino-6-(5'-phosphoribosylamino)uracil + H+ + NADPH -> 5-Amino-6-(5'-phosphoribitylamino)uracil + NADP+  (cytosol)
   Genes: WP_010641382.1

108. Pyrimidine phosphatase (PMDPHT), EC 3.1.3.-
   5-Amino-6-(5'-phosphoribitylamino)uracil + H2O -> 4-(1-D-Ribitylamino)-5-aminouracil + Phosphate  (cytosol)

109. GTP diphosphokinase (GTPDPK), EC 2.7.6.5
   ATP + GTP -> AMP + Guanosine 3'-diphosphate 5'-triphosphate + H+  (cytosol)

110. Guanosine 3'-diphosphate 5'-triphosphate 3'-diphosphatase (GDPTPDP), EC 3.1.7.2
   Guanosine 3'-diphosphate 5'-triphosphate + H2O -> GTP + Diphosphate  (cytosol)
   Genes: WP_077273113.1

111. Guanosine-5'-triphosphate,3'-diphosphate diphosphatase (GTPDPDP), EC 3.6.1.40
   Guanosine 3'-diphosphate 5'-triphosphate + H2O -> H+ + Phosphate + Guanosine 3',5'-bis(diphosphate)  (cytosol)
   Genes: WP_010638780.1

112. Hydroxymethylpyrimidine kinase (ATP) (HMPK1), EC 2.7.1.49
   4-Amino-5-hydroxymethyl-2-methylpyrimidine + ATP -> 4-Amino-2-methyl-5-phosphomethylpyrimidine + ADP + H+  (cytosol)
   Genes: WP_010640452.1 or WP_010640454.1

113. Lipoyl(octanoyl) transferase (LIPOCT)
   H+ + Octanoyl-ACP (n-C8:0ACP) -> Acyl carrier protein + Octanoate (protein bound)  (cytosol)
   Genes: WP_010637234.1

114. 3-methyl-2-oxobutanoate hydroxymethyltransferase (MOHMT), EC 2.1.2.11
   3-Methyl-2-oxobutanoate + H2O + 5,10-Methylenetetrahydrofolate -> 2-Dehydropantoate + 5,6,7,8-Tetrahydrofolate  (cytosol)
   Genes: WP_010640058.1

115. 2-dehydropantoate 2-reductase (DPR), EC 1.1.1.169
   2-Dehydropantoate + H+ + NADPH -> NADP+ + (R)-Pantoate  (cytosol)

116. NAD diphosphatase (NADDP), EC 3.6.1.9
   H2O + NAD+ -> AMP + 2 H+ + NMN  (cytosol)
   Genes: WP_050816052.1

117. Nicotinamide-nucleotide adenylyltransferase (NMNAT), EC 2.7.7.18
   ATP + H+ + NMN -> NAD+ + Diphosphate  (cytosol)
   Genes: WP_010640475.1

118. NAD kinase (NADK), EC 2.7.1.23
   ATP + NAD+ -> ADP + H+ + NADP+  (cytosol)
   Genes: WP_010641596.1

119. NAD synthase (nh3) (NADS1), EC 6.3.1.5
   ATP + Deamino-NAD+ + Ammonium -> AMP + H+ + NAD+ + Diphosphate  (cytosol)
   Genes: mnmA [WP_010638761_1] or WP_010641550.1

120. Octanoate non-lipoylated apo domain ligase (OCTNLL)
   ATP + H+ + Octanoate (n-C8:0) -> AMP + Octanoate (protein bound) + Diphosphate  (cytosol)
   Genes: WP_010637294.1

121. Ribosylnicotinamide kinase (RNMK), EC 2.7.1.22
   ATP + N Ribosylnicotinamide C11H15N2O5 -> ADP + H+ + NMN  (cytosol)

122. Tyrosine lyase (TYRL), EC 4.1.99.19
   S-Adenosyl-L-methionine + NADPH + L-Tyrosine -> P-Cresol + 5'-Deoxyadenosine + Dehydroglycine + H+ + L-Methionine + NADP+  (cytosol)
   Genes: WP_029316062.1